Organism: Paenibacillus polymyxa SC2, genome GCF_000164985.3 (Bacilli); 1 of 6 orthologous groups of one pathway present.

- ChiX, Type X secretion system peptidoglycan hydrolase component ChiX (COG6078): PPSC2_RS44875 (WP_043886005.1, 263 aa)
Not found in this genome: ChiW (COG6077), ChiY (COG6079), ChiZ (COG6080), LydA (COG6081), ZliS (COG3926)

Pathway or system: Type X secretion system.
